Urate degradation in Edaphochlamys debaryana

Class: Purine metabolism. Proteins placed by automatic annotation (unreviewed entries).

Sub-pathway: (S)-allantoin from urate
Step 1 of 3: factor independent urate hydroxylase (EC 1.7.3.3). Genes: HYH03_001638 (A0A836C689)
  urate + O2 + H2O = 5-hydroxyisourate + H2O2 [RHEA:21368]
